2315333.3 (emmamglass/ProbioticsAndWomensHealth): Reactions with no subsystem
Organism: Helicobacter labetoulli
81 reactions and 96 genes.
The model names genes by KEGG entries, such as hcp:HCN_1267. These are probably homologs, not this organism's own genes.

1. Acylphosphatase (rxn34191_c), EC 3.6.1.7
   H2O + 1,3-Bisphospho-D-glycerate -> 3-Phosphoglycerate + Phosphate + H+  (cytosol)
   Genes: hcp:HCN_1267 or pecq:AD017_30410

2. CTP:tRNA cytidylyltransferase (rxn16221_c), EC 2.7.7.72
   CTP + tRNA with a 3' cytidine <-> tRNA with a 3' CC + PPi + H+  (cytosol)
   Genes: hcp:HCN_1056

3. ATP:tRNA adenylyltransferase (rxn16223_c), EC 2.7.7.72
   tRNA with a 3' CC + ATP <-> PPi + tRNA with a 3' CCA end + H+  (cytosol)
   Genes: hcp:HCN_1056

4. 2-oxoglutarate synthase (rxn31312_c), EC 1.2.7.3
   Succinyl-CoA + Reducedferredoxin + CO2 + H+ <-> CoA + 2-Oxoglutarate + Oxidizedferredoxin  (cytosol)
   Genes: hcp:HCN_1588 or hcp:HCN_1587 or hcp:HCN_1586 or hcp:HCN_1585

5. (FeFe)-hydrogenase (rxn35454_c), EC 1.12.7.2, 1.12.99.-
   2 H+ + 2 Reducedferredoxin <-> H2 + 2 Oxidizedferredoxin  (cytosol)
   Genes: atm:ANT_22050 or mfo:Metfor_0144 or barc:AOA65_1904

6. rxn41598_c, EC 1.18.6.2
   40 H2O + 40 ATP + N2 + 12 Reduced-ferredoxins <-> 40 ADP + 40 Phosphate + 2 NH3 + 26 H+ + 3 H2 + 12 Oxidized-ferredoxins  (cytosol)

7. Pled (rxn26310_c), EC 2.7.7.65
   2 GTP <-> cdiGMP + 2 PPi + 2 H+  (cytosol)
   Genes: tai:Taci_0355 or tjr:TherJR_1765 or tfr:BR63_17360 or asoc:CB4_03438 or mev:Metev_1159 or dti:Desti_0042 or gao:A2G06_00385 or lsd:EMK97_18055 or dsf:UWK_03168 or paco:AACT_2886 or paco:AACT_1468 or agc:BSY240_1070

8. Phosphodiesterase (Misleading) (rxn26073_c), EC 3.1.4.52
   H2O + cdiGMP <-> 5'-Phosphoguanylyl(3'->5')guanosine + H+  (cytosol)
   Genes: amac:MASE_09290 or mad:HP15_p187g91 or amal:I607_15875 or sks:FCN78_13890

9. Udp Glucose Nad 6 Oxidoreductase (rxn31394_c)
   UDP-glucose + H2O + NAD -> UDPglucuronate + NADH + 4 H+  (cytosol)
   Genes: hcp:HCN_1731 or hbl:XJ32_08270

10. Alpha-D-Glucuronate:N-Acetyl-Beta-D-Galactosaminyl-(1->4)-Beta-D-Glucuronosyl-Proteoglycan 3-Beta-Glucuronosyltransferase (rxn07241_c), EC 2.4.1.226
   N-Acetyl-beta-D-galactosaminyl-(1->4)-beta-D- glucuronosylproteoglycan + UDPglucuronate <-> beta-D-Glucuronosyl-(1->3)-N-acetyl-beta-D-galactosaminyl-(1->4)- beta-D-glucuronosylproteoglycan + UDP  (cytosol)
   Genes: ag:BAC00523 or fbl:Fbal_0446

11. Methanol Hydrogen Peroxide Oxidoreductase (rxn31397_c), EC 1.11.1.21, 1.11.1.6, 1.11.1.7
   H2O2 + Methanol -> Formaldehyde + 2 H2O  (cytosol)
   Genes: rsa:RSal33209_0845 or hcp:HCN_0210 or hbl:XJ32_10325

12. N-Acetylmuramoyl-Ala amidohydrolase (rxn02875_c), EC 3.5.1.28
   N-Acetylmuramoyl-Ala + H2O <-> N-Acetyl-D-muramoate + L-Alanine  (cytosol)
   Genes: roc:HF520_02550 or hcb:HCBAA847_0366 or ehl:EHLA_1396 or prd:F7984_17755 or bmiy:RJ61_03055 or cpo:COPRO5265_1143

13. Protein biosynthesis (protein_rxn)
   0.5 L-Alanine + 0.25 L-Arginine + 0.5 L-Asparagine + 0.5 L-Aspartate + 0.05 L-Cysteine + 0.25 L-Glutamine + 0.5 L-Glutamate + 0.5 Glycine + 0.05 L-Histidine + 0.5 L-Isoleucine + 0.5 L-Leucine + 0.5 L-Lysine + 0.25 L-Methionine + 0.5 L-Phenylalanine + 0.25 L-Proline + 0.5 L-Serine + 0.5 L-Threonine + 0.05 L-Tryptophan + 0.25 L-Tyrosine + 0.5 L-Valine + H2O + 20 ATP -> Protein biosynthesis + 20 ADP + 20 Phosphate  (cytosol)

14. Biomass Reaction (biomass_GmNeg)
   0.4 Protein biosynthesis + 0.15 RNA transcription + 0.05 DNA replication + 0.05 Lipid + 0.2 Cofactor Pool + 20 H2O + 20 ATP -> Biomass + 20 ADP + 20 Phosphate  (cytosol)

15. UDP-N-acetyl-D-glucosamine:protein-O-beta-N-acetyl-D-glucosaminyl transferase (rxn16520_c), EC 2.4.1.255
   [Protein]-L-serine + UDP-N-acetylglucosamine <-> [Protein]-3-O-(N-acetyl-D-glucosaminyl)-L-serine + UDP  (cytosol)
   Genes: cyp:PCC8801_3267 or maes:Ga0123461_0180 or kma:B9H00_16455 or pus:CKA81_03205 or bgj:AWC36_09725 or hadh:FRZ61_11600

16. 3'(2'),5'-BISPHOSPHATE-NUCLEOTIDASE-RXN (rxn32810_c), EC 3.1.3.7
   Adenosine 3-5-bisphosphate + H2O -> Phosphate + AMP  (cytosol)
   Genes: kst:KSMBR1_2007 or dat:HRM2_10850 or capn:CBG49_08815

17. 4-(phosphonooxy)threonine:NAD oxidoreductase (rxn11663_c), EC 1.1.1.262
   NAD + 4-(Phosphonooxy)-threonine -> NADH + CO2 + 3-Amino-2-oxopropyl phosphate  (cytosol)
   Genes: hcp:HCN_1724 or rhj:HZY79_12550

18. Os03g0599800 protein (rxn21936_c), EC 5.4.99.30
   UDP-L-arabinofuranose <-> UDP-L-arabinose  (cytosol)
   Genes: hcb:HCBAA847_0661 or masz:C9I28_20245 or mfla:GO485_01700

19. Histidinol dehydrogenase (rxn28381_c), EC 1.1.1.23
   H2O + 2 NAD + L-Histidinol <-> 2 NADH + 3 H+ + L-Histidine  (cytosol)
   Genes: tpi:TREPR_3204 or hcp:HCN_0879

20. 2-dehydro-L-idonate:NADP+ 5-oxidoreductase (rxn15833_c), EC 1.1.1.274
   2-Dehydro-D-galactonate + NADP <-> 2,5-diketo-D-gluconate + NADPH + H+  (cytosol)
   Genes: cavi:CAV_1695

21. dTDPglucose 4-epimerase (rxn32605_c), EC 5.1.3.2
   dTDPglucose <-> dTDP-galactose  (cytosol)
   Genes: hcp:HCN_1556 or hbl:XJ32_01520

22. ATP:adenylylsulfate 3'-phosphotransferase (rxn03372_c), EC 2.7.1.25
   ATP + Adenylylselenate <-> 3'-Phosphoadenylylselenate + ADP + H+  (cytosol)
   Genes: ahu:A6A40_03165 or anc:GBB76_10480 or cad:Curi_c25190 or bra:BRADO1063

23. Udp-N-Acetyl-D-Galactosamine:D-Glucuronyl-N-Acetyl-1,3-Beta-D-Galactosaminylproteoglycan Beta-1,4-N-Acetylgalactosaminyltransferase (rxn06741_c), EC 2.4.1.175
   D-Glucuronyl-N-acetyl-1,3-beta-D-galactosaminylproteoglycan + UDP-N-acetyl-D-galactosamine <-> N-Acetyl-beta-D-galactosaminyl-1,4-beta-D-glucuronyl-N-acetyl-1,3- beta-D-galactosaminylproteoglycan + UDP  (cytosol)
   Genes: ag:BAC00523 or fbl:Fbal_0446

24. Plastoquinol:oxidized-plastocyanin oxidoreductase (rxn12059_c), EC 1.10.9.1
   Plastoquinol-9 + 2 Oxidized plastocyanin <-> Plastoquinone A + 2 Reduced plastocyanin + 2 H+  (cytosol)
   Genes: gme:Gmet_1922

25. Plastoquinol:oxidized-plastocyanin oxidoreductase (rxn11995_c), EC 1.10.9.1
   Plastoquinol-1 + 2 Oxidized plastocyanin <-> Plastoquinone-1 + 2 H+ + 2 Reduced plastocyanin  (cytosol)
   Genes: gme:Gmet_1922

26. O3-Acetyl-L-serine acetate-lyase (adding hydrogen sulfide) (rxn33241_c), EC 2.5.1.47, 2.5.1.49
   H2S2O3 + trdrd + O-Acetyl-L-serine <-> trdox + Acetate + H+ + Sulfite + L-Cysteine  (cytosol)
   Genes: hbl:XJ32_08200 or hbl:XJ32_04885 or hcp:HCN_0367

27. Hydrogen Sulfide Nadp Oxidoreductase (rxn31408_c)
   3 H2O + NADP + H2S <-> NADPH + 5 H+ + Sulfite  (cytosol)
   Genes: mgro:FZ046_21945

28. [enzyme]-S-sulfanylcysteine:tRNA-uridine sulfurtransferase(ATP-hydrolysing) (rxn14132_c), EC 2.8.1.4
   tRNA uridine + C15812 + ATP <-> tRNA containing s2U + C15811 + PPi + AMP  (cytosol)
   Genes: hcp:HCN_2042 or hcp:HCN_1853

29. Geranylgeranyl Reductase (rxn31424_c)
   Geranylgeranyl diphosphate + NADPH + 5 H+ <-> NADP + Phytyl diphosphate  (cytosol)
   Genes: cthd:CDO33_10115

30. tRNA-guanine:queuine tRNA-ribosyltransferase (rxn06485_c), EC 2.4.2.29
   Base Q + tRNA guanine <-> tRNA queuine + Guanine  (cytosol)
   Genes: had:CDV25_07805 or hcp:HCN_0360 or het:BBW65_00590 or psf:PSE_3210

31. rxn02425 (rxn02425_c)
   H2O + L-methylmalonyl-CoA -> Methylmalonate + CoA + H+  (cytosol)
   Genes: spot:G6548_17045

32. NADH:(quinone-acceptor) oxidoreductase (rxn06429_c), EC 1.6.5.2
   Vitamin K + NADH + H+ <-> Reduced Vitamin K + NAD  (cytosol)
   Genes: bcz:BCE33L3128 or mew:MSWAN_0984

33. Atp:L-Selenomethione S-Adenosyltransferase (rxn03264_c), EC 2.5.1.6
   H2O + ATP + Selenomethionine <-> Se-Adenosylselenomethionine + Phosphate + PPi + H+  (cytosol)
   Genes: hbl:XJ32_06895

34. Dihydrolipoamide Dehydrogenase (rxn38078_c), EC 1.8.1.4
   Dihydrolipoamide + NAD <-> NADH + H+ + Lipoamide  (cytosol)
   Genes: tbz:BK011_09840

35. 3-Methyl-2-Oxobutanoate:Lipoamide Oxidoreductase(Decarboxylating And Acceptor-2-Methylpropanoylating) (rxn30541_c), EC 1.2.4.4
   Lipoamide + H+ + 3-Methyl-2-oxobutanoate -> S-(2-Methylpropionyl)-dihydrolipoamide + CO2  (cytosol)
   Genes: ara:Arad_3395 or vbl:L21SP4_02476

36. 2-oxoisovalerate dehydrogenase, putative / 3-methyl-2-oxobutanoate dehydrogenase, putative / branched-chain alpha-keto acid dehydrogenase E1 alpha subunit, putative (rxn31250_c), EC 1.2.4.4
   2-Oxo-3-methylvalerate + H+ + Lipoamide <-> S-(2-Methylbutanoyl)-dihydrolipoamide + CO2  (cytosol)
   Genes: ara:Arad_3395 or vbl:L21SP4_02476

37. (S)-2-Acetolactate pyruvate-lyase (carboxylating) (rxn34626_c), EC 2.2.1.6
   2-Hydroxyethyl-ThPP + Pyruvate <-> (2S)-2-hydroxy-2-methyl-3-oxobutanoate + TPP  (cytosol)
   Genes: hcb:HCBAA847_1964 or hcp:HCN_1726 or rhn:AMJ98_CH00242

38. (S)-2-Aceto-2-hydroxybutanoate pyruvate-lyase (carboxylating) (rxn31792_c), EC 2.2.1.6
   2-Oxobutyrate + 2-Hydroxyethyl-ThPP <-> 2-Aceto-2-hydroxybutanoate + TPP  (cytosol)
   Genes: hcb:HCBAA847_1964 or hcp:HCN_1726 or rhn:AMJ98_CH00242

39. 2-Acetolactate pyruvate-lyase (carboxylating) (rxn33391_c), EC 2.2.1.6
   Pyruvate + 2-Hydroxyethyl-ThPP <-> TPP + ALCTT  (cytosol)
   Genes: hcb:HCBAA847_1964 or hcp:HCN_1726 or rhn:AMJ98_CH00242

40. 1.3.1.10-RXN (rxn37889_c), EC 1.3.1.104, 1.3.1.39
   Acyl-[acyl-carrier protein] + NADP <-> trans-2,3-Dehydroacyl-[acyl-carrier protein] + NADPH + H+  (cytosol)
   Genes: hcp:HCN_1899

41. Monocarboxylic acid amide amidohydrolase (rxn06522_c), EC 3.5.1.4
   Monocarboxylic acid amide + H2O <-> NH3 + Carboxylic acid  (cytosol)
   Genes: lagg:B0E33_10030

42. Nicotinate Nucleotide Pyrophosphate Phosphoribosyltransferase Carboxylating (rxn31437_c)
   H+ + 5 PRPP + 3 Quinolinate -> 6 PPi + 13 CO + 3 Nicotinate ribonucleotide  (cytosol)
   Genes: hcp:HCN_0936

43. ATP:N-acetyl-D-glucosamine 1-phosphotransferase (rxn15882_c), EC 2.7.1.162
   N-Acetyl-beta-D-glucosamine + ATP <-> 2-acetamido-2-deoxy-1-O-phosphonato-alpha-D-glucopyranose + ADP + H+  (cytosol)
   Genes: rpod:E0E05_01465

44. Aconitate Hydratase, Glyoxysome (rxn35518_c), EC 4.2.1.3
   Citrate <-> Isocitrate  (cytosol)
   Genes: hcp:HCN_0892

45. Malate Oxidase (rxn20161_c), EC 1.1.3.3
   O2 + L-Malate -> H2O2 + Oxaloacetate  (cytosol)
   Genes: hcp:HCN_0878

46. tRNA containing 5-carboxymethylaminomethyl-2-thiouridine:oxygenoxidoreductase (rxn13976_c), EC 1.5.3.-
   tRNA containing cnm5s2U + H2O + O2 <-> tRNA containing 5-aminomethyl-2-thiouridine + H2O2 + Glyoxalate  (cytosol)
   Genes: xho:A9255_01455

47. S-adenosyl-L-methionine:tRNA 5-methylaminomethyl-2-thiouridinemethyltransferase (rxn14216_c), EC 2.1.1.61
   tRNA containing 5-aminomethyl-2-thiouridine + S-Adenosyl-L-methionine <-> tRNA containing 5-methylaminomethyl-2-thiouridylate + S-Adenosyl-homocysteine + H+  (cytosol)
   Genes: xho:A9255_01455

48. palmitoyl-UDP-glucosyltransferase (monoglucosyl) (rxn10280_c)
   1,2-Diacyl-sn-glycerol dihexadecanoyl + UDP-glucose <-> UDP + Monoglucosyl-1,2 dipalmitoylglycerol  (cytosol)

49. palmitoyl-UDP-glucosyltransferase (diglucosyl) (rxn10271_c)
   Monoglucosyl-1,2 dipalmitoylglycerol + UDP-glucose <-> Diglucosyl-1,2 dipalmitoylglycerol + UDP  (cytosol)

50. Lipid composition (lipid_rxn)
   0.005 Phosphatidylglycerophosphate ditetradecanoyl + 0.005 Phosphatidylglycerophosphate dihexadecanoyl + 0.005 Phosphatidylglycerol dioctadecanoyl + 0.005 Diglucosyl-1,2 dipalmitoylglycerol + 0.005 Diglucosyl-1,2 dimyristoylglycerol + 0.005 Monoglucosyl-1,2 dipalmitoylglycerol + 0.005 Monoglucosyl-1,2 dimyristoylglycerol -> Lipid  (cytosol)

51. diacylglycerol kinase (n-C14:0) (rxn08295_c), EC 2.7.1.107
   1,2-Diacyl-sn-glycerol ditetradecanoyl + ATP <-> 1,2-ditetradecanoyl-sn-glycerol 3-phosphate + ADP  (cytosol)

52. CDP-Diacylglycerol pyrophostatase (n-C14:0) (rxn08200_c), EC 3.6.1.26
   CDP-1,2-ditetradecanoylglycerol + H2O <-> CMP + H+ + 1,2-ditetradecanoyl-sn-glycerol 3-phosphate  (cytosol)

53. Phospholipase A1 (phosphatidate, n-C14:0) (periplasm) (rxn09124_c), EC 3.1.1.32
   H2O + 1,2-ditetradecanoyl-sn-glycerol 3-phosphate <-> H+ + Myristic acid + 2-tetradecanoyl-sn-glycerol 3-phosphate  (cytosol)

54. Lysophospholipase L2 (2-acylglycerophosphotidate, n-C14:0) (rxn08818_c), EC 3.1.1.5
   2-tetradecanoyl-sn-glycerol 3-phosphate + H2O <-> Myristic acid + 2 H+ + Glycerol-3-phosphate  (cytosol)

55. Glycerol-3-Phosphate: Acyl-Coa Acyltransferase (16:0) (rxn10202_c), EC 2.3.1.15
   H+ + Glycerol-3-phosphate + Palmitoyl-CoA <-> 1-hexadecanoyl-sn-glycerol 3-phosphate + CoA  (cytosol)

56. palmitoyl-1-acylglycerol-3-phosphate O-acyltransferase (rxn10211_c), EC 2.3.1.51
   Palmitoyl-CoA + 1-hexadecanoyl-sn-glycerol 3-phosphate <-> CoA + 1,2-dihexadecanoyl-sn-glycerol 3-phosphate  (cytosol)

57. diacylglycerol kinase (n-C16:0) (rxn34879_c), EC 2.7.1.107
   ATP + 1,2-Diacyl-sn-glycerol dihexadecanoyl <-> 1,2-dihexadecanoyl-sn-glycerol 3-phosphate + ADP  (cytosol)

58. CDP-Diacylglycerol pyrophostatase (n-C16:0) (rxn08202_c), EC 3.6.1.26
   CDP-1,2-dihexadecanoylglycerol + H2O <-> CMP + H+ + 1,2-dihexadecanoyl-sn-glycerol 3-phosphate  (cytosol)

59. Phospholipase A1 (phosphatidate, n-C16:0) (periplasm) (rxn09126_c), EC 3.1.1.32
   H2O + 1,2-dihexadecanoyl-sn-glycerol 3-phosphate <-> 2-hexadecanoyl-sn-glycerol 3-phosphate + H+ + Palmitate  (cytosol)

60. Lysophospholipase L2 (2-acylglycerophosphotidate, n-C16:0) (rxn08820_c), EC 3.1.1.5
   H2O + 2-hexadecanoyl-sn-glycerol 3-phosphate <-> 2 H+ + Glycerol-3-phosphate + Palmitate  (cytosol)

61. Lysophospholipase L1 (2-acylglycerophosphotidate, n-C18:0) (periplasm) (rxn08801_c), EC 3.1.1.5
   1-octadecanoyl-sn-glycerol 3-phosphate + H2O <-> H+ + Glycerol-3-phosphate + ocdca  (cytosol)

62. Phosphatidylglycerol synthase (n-C16:0) (rxn09111_c), EC 2.7.8.5
   CDP-1,2-dihexadecanoylglycerol + Glycerol-3-phosphate <-> Phosphatidylglycerophosphate dihexadecanoyl + CMP  (cytosol)

63. Phosphatidylglycerol synthase (n-C14:0) (rxn09109_c), EC 2.7.8.5
   Glycerol-3-phosphate + CDP-1,2-ditetradecanoylglycerol <-> CMP + Phosphatidylglycerophosphate ditetradecanoyl  (cytosol)

64. Phospholipase A2 (phosphatidate, n-C18:0) (periplasm) (rxn09149_c), EC 3.1.1.4
   1,2-dioctadecanoyl-sn-glycerol 3-phosphate + H2O <-> 2 H+ + ocdca + 1-octadecanoyl-sn-glycerol 3-phosphate  (cytosol)

65. Palmitoyl-CoA desaturase (n-C16:0CoA -> n-C16:1CoA) (rxn09459_c)
   NADPH + O2 + 2 H+ + Palmitoyl-CoA <-> Hexadecenoyl-CoA + 2 H2O + NADP  (cytosol)

66. Fatty acid oxidation (double bond on even num. carbon), peroxisomal (rxn09470_c)
   7 H2O + 7 NAD + NADPH + 7 O2 + 7 CoA + Hexadecenoyl-CoA <-> 7 NADH + NADP + 8 Acetyl-CoA + 7 H2O2 + 7 H+  (cytosol)

67. Acetyl-Coa Carboxylase (Biotin-Dependent) (rxn34705_c), EC 6.4.1.2
   Carboxybiotin-carboxyl-carrier protein + Acetyl-CoA <-> Holo-[carboxylase] + Malonyl-CoA  (cytosol)
   Genes: hcb:HCBAA847_0455 or hcp:HCN_2000

68. biotin carboxylase (rxn34708_c), EC 6.3.4.14
   ATP + H2CO3 + Holo-[carboxylase] <-> ADP + Phosphate + H+ + Carboxybiotin-carboxyl-carrier protein  (cytosol)
   Genes: hcp:HCN_1536

69. Cofactor Pool (cofactor_rxn)
   0.005 Folate + 0.005 Nicotinamide + 0.005 Mn2+ + 0.005 Na+ + 0.005 K+ + 0.005 BIOT + 0.005 PAN + 0.005 Pyridoxol + 0.005 ABEE + 0.005 Riboflavin + 0.005 Thiamin + 0.005 Co2+ + 0.005 Mg + 0.005 Ca2+ + 0.005 Fe2+ + 0.005 Cl- + 0.005 Acetyl-CoA + 0.0005 CoA + 0.0005 FAD + 0.005 NAD + 0.005 NADH + 0.005 NADP + 0.005 NADPH + 0.005 ATP + 0.005 ADP + 0.5 Phosphate + 0.005 PPi + 0.005 GTP + 0.005 GDP -> Cofactor Pool  (cytosol)

70. Fatty acid oxidation (octadecanoate) (rxn10106_c)
   8 NADH + PPi + AMP + 9 Acetyl-CoA + 9 H+ + 8 FADH2 -> ocdca + 8 H2O + ATP + 8 NAD + 9 CoA + 8 FAD  (cytosol)

71. Fatty acid oxidation (tetradecanoate) (rxn10105_c)
   6 NADH + PPi + AMP + 7 Acetyl-CoA + 7 H+ + 6 FADH2 -> 6 H2O + ATP + 6 NAD + 7 CoA + 6 FAD + Myristic acid  (cytosol)

72. Fatty acid oxidation (n-C16:0) (rxn10104_c)
   7 NADH + PPi + AMP + 8 Acetyl-CoA + 8 H+ + 7 FADH2 -> 7 H2O + ATP + 7 NAD + 8 CoA + 7 FAD + Palmitate  (cytosol)

73. RNA transcription (rna_rxn)
   0.5 CTP + 0.5 UTP + 2 ATP + 0.5 GTP + H2O -> RNA transcription + 2 ADP + 2 Phosphate + PPi  (cytosol)

74. Sodium Pump (rxn18910_c), EC 3.6.3.9, 7.2.2.l
   H2O [extracellular] + ATP [cytosol] + 2 K+ [extracellular] + 3 Na+ [extracellular] <-> ADP [cytosol] + Phosphate [cytosol] + H+ [cytosol] + 2 K+ [cytosol] + 3 Na+ [cytosol]

75. DNA replication (dna_rxn)
   dATP + 0.5 dCTP + TTP + 0.5 dGTP + 4 ATP + H2O -> DNA replication + 4 ADP + 4 Phosphate + PPi  (cytosol)

76. myristoyl-UDP-glucosyltransferase (monoglucosyl) (rxn10281_c)
   UDP-glucose + 1,2-Diacyl-sn-glycerol ditetradecanoyl <-> UDP + Monoglucosyl-1,2 dimyristoylglycerol  (cytosol)

77. myristoyl-UDP-glucosyltransferase (diglucosyl) (rxn10272_c)
   Monoglucosyl-1,2 dimyristoylglycerol + UDP-glucose <-> Diglucosyl-1,2 dimyristoylglycerol + UDP  (cytosol)

78. Cytochrome C Oxidase (rxn33884_c), EC 1.7.2.1, 1.9.3.1
   4 Cytochrome c2+ + O2 + 4 H+ <-> 4 Cytochrome c3+ + 2 H2O  (cytosol)
   Genes: hhy:Halhy_4875

79. Nitrite:(acceptor) oxidoreductase (rxn14173_c), EC 1.7.99.4
   H2O + Nitrite + 2 Cytochrome c3+ <-> Nitrate + 3 H+ + 2 Cytochrome c2+  (cytosol)
   Genes: hcb:HCBAA847_1272

80. cardiolipin synthase (periplasmic, n-C18:0) (rxn08231_c)
   2 Phosphatidylglycerol dioctadecanoyl <-> cardiolipin tetraoctadecanoyl + Glycerol  (cytosol)

81. cardiolipin hydrolase (periplasm, n-C18:0) (rxn08224_c)
   cardiolipin tetraoctadecanoyl + H2O <-> 1,2-dioctadecanoyl-sn-glycerol 3-phosphate + Phosphatidylglycerol dioctadecanoyl  (cytosol)

Genes: hcp:HCN_1267, pecq:AD017_30410, hcp:HCN_1056, hcp:HCN_1588, hcp:HCN_1587, hcp:HCN_1586, hcp:HCN_1585, tai:Taci_0355, tjr:TherJR_1765, tfr:BR63_17360, asoc:CB4_03438, mev:Metev_1159, dti:Desti_0042, gao:A2G06_00385, lsd:EMK97_18055, dsf:UWK_03168, paco:AACT_2886, paco:AACT_1468, agc:BSY240_1070, hcp:HCN_1731, hbl:XJ32_08270, rsa:RSal33209_0845, hcp:HCN_0210, hbl:XJ32_10325, roc:HF520_02550, hcb:HCBAA847_0366, ehl:EHLA_1396, prd:F7984_17755, bmiy:RJ61_03055, cpo:COPRO5265_1143, cyp:PCC8801_3267, maes:Ga0123461_0180, kma:B9H00_16455, pus:CKA81_03205, bgj:AWC36_09725, hadh:FRZ61_11600, hhy:Halhy_4875, kst:KSMBR1_2007, dat:HRM2_10850, capn:CBG49_08815, hcp:HCN_1724, rhj:HZY79_12550, hcb:HCBAA847_0661, masz:C9I28_20245, mfla:GO485_01700, atm:ANT_22050, mfo:Metfor_0144, barc:AOA65_1904, hcb:HCBAA847_0455, hcp:HCN_2000, tpi:TREPR_3204, hcp:HCN_0879, cavi:CAV_1695, hcp:HCN_1556, hbl:XJ32_01520, amac:MASE_09290, mad:HP15_p187g91, amal:I607_15875, sks:FCN78_13890, ahu:A6A40_03165, anc:GBB76_10480, cad:Curi_c25190, bra:BRADO1063, ag:BAC00523, fbl:Fbal_0446, hcb:HCBAA847_1272, gme:Gmet_1922, hbl:XJ32_08200, hbl:XJ32_04885, hcp:HCN_0367, hcp:HCN_2042, hcp:HCN_1853, cthd:CDO33_10115, had:CDV25_07805, hcp:HCN_0360, het:BBW65_00590, psf:PSE_3210, spot:G6548_17045, ara:Arad_3395, vbl:L21SP4_02476, bcz:BCE33L3128, mew:MSWAN_0984, mgro:FZ046_21945, hbl:XJ32_06895, tbz:BK011_09840, hcb:HCBAA847_1964, hcp:HCN_1726, rhn:AMJ98_CH00242, hcp:HCN_1899, lagg:B0E33_10030, hcp:HCN_0936, hcp:HCN_1536, rpod:E0E05_01465, hcp:HCN_0892, hcp:HCN_0878, xho:A9255_01455